Bacterial secretion system - Thermocoleostomius sinensis
KEGG pathway tsin03070
Organism: Thermocoleostomius sinensis (Prokaryotes > Bacteria > Cyanobacteriota > Thermocoleostomius)
Genes are placed on KEGG's reference pathway by orthology. The organism may not use every step.
Class: Environmental Information Processing > Membrane transport

## Genes
OXH18_15380: HlyD family efflux transporter periplasmic adaptor subunit [K11003]
OXH18_00500: HlyD family efflux transporter periplasmic adaptor subunit [K11003]
OXH18_21095: HlyD family type I secretion periplasmic adaptor subunit [K11003]
OXH18_15375: peptidase domain-containing ABC transporter [K11004]
OXH18_00505: ABC transporter transmembrane domain-containing protein [K11004]
OXH18_21100: peptidase domain-containing ABC transporter [K11004]
secD (OXH18_07595): protein translocase subunit SecD [K03072]
secF (OXH18_07590): protein translocase subunit SecF [K03074]
secE (OXH18_09460): preprotein translocase subunit SecE [K03073]
secG (OXH18_17085): preprotein translocase subunit SecG [K03075]
secY (OXH18_03575): preprotein translocase subunit SecY [K03076]
yidC (OXH18_11230): membrane protein insertase YidC [K03217]
secA (OXH18_24955): preprotein translocase subunit SecA [K03070; EC 7.4.2.8]
ftsY (OXH18_09760): signal recognition particle-docking protein FtsY [K03110]
ffh (OXH18_24620): signal recognition particle protein [K03106; EC 3.6.5.4]
OXH18_00685: TatA/E family twin arginine-targeting protein translocase [K03116]
tatA (OXH18_07575): twin-arginine translocase TatA/TatE family subunit [K03116]
tatC (OXH18_12270): twin-arginine translocase subunit TatC [K03118]
